Ubiquinone biosynthesis in Pseudodesulfovibrio aespoeensis Aspo-2

Class: Cofactor biosynthesis. Proteins placed by automatic annotation (unreviewed entries).

Member: demethylmenaquinone methyltransferase (EC 2.1.1.163). Genes: menG (Daes_0797, E6VQT7)
  a 2-demethylmenaquinol + S-adenosyl-L-methionine = a menaquinol + S-adenosyl-L-homocysteine + H(+) [RHEA:42640]
